One subsystem of EMBL GEMs Marinomonas polaris DSM 16579, a genome-scale metabolic model of Marinomonas polaris DSM 16579: 10 reactions and 17 genes.
The model file names no subsystems; reactions are grouped by the subsystem or pathway that their identifiers have in BiGG, VMH, KEGG or MetaCyc, so a group may be only a fragment of its pathway.

1. Alanine racemase, EC 5.1.1.1
   L-Alanine <=> D-Alanine  (cytosol)
   Genes: WP_072840612.1

2. D-Amino acid dehydrogenase, EC 1.4.99.1
   D-Alanine + FAD + H2O => FADH2 + Ammonium + Pyruvate  (cytosol)
   Genes: WP_072840613.1

3. L-alanine transaminase, EC 2.6.1.2
   2-Oxoglutarate + L-Alanine <=> L-Glutamate + Pyruvate  (cytosol)
   Genes: WP_072837788.1 or WP_072838904.1 or WP_072839915.1 or WP_072842357.1 or WP_084122593.1

4. Aspartate transaminase, EC 2.6.1.1
   2-Oxoglutarate + L-Aspartate <=> L-Glutamate + Oxaloacetate  (cytosol)
   Genes: WP_072838093.1 or WP_072838541.1 or WP_072838904.1 or WP_072839347.1 or WP_072840695.1 or WP_072842357.1

5. E L-alanine-alpha-keto acid aminotransferase, EC 2.6.1.12
   L-Alanine + Oxaloacetate <=> L-Aspartate + Pyruvate  (cytosol)
   Genes: WP_072841431.1

6. L-aspartate oxidase, EC 1.4.3.2
   L-Aspartate + H2O + O2 => Hydrogen peroxide + Ammonium + Oxaloacetate  (cytosol)
   Genes: WP_072839508.1

7. L-aspartase, EC 4.3.1.1
   L-Aspartate => Fumarate + Ammonium  (cytosol)
   Genes: WP_072840895.1

8. Aspartate semialdehyde dehydrogenase  irreversible, EC 1.2.1.11
   4-Phospho-L-aspartate + H+ + NADPH => L-Aspartate 4-semialdehyde + NADP+ + Phosphate  (cytosol)
   Genes: WP_072839162.1

9. L-asparaginase, EC 3.5.1.38
   L-Asparagine + H2O => L-Aspartate + Ammonium  (cytosol)
   Genes: WP_072840543.1 or WP_072842451.1

10. L-asparaginase, EC 3.5.1.38
   L-Asparagine + H2O => L-Aspartate + Ammonium  (periplasm)
   Genes: WP_072842451.1

Genes: WP_072840612.1, WP_072837788.1, WP_072838904.1, WP_072839915.1, WP_072842357.1, WP_084122593.1, WP_072839162.1, WP_072840543.1, WP_072842451.1, WP_072839508.1, WP_072840895.1, WP_072838093.1, WP_072838541.1, WP_072839347.1, WP_072840695.1, WP_072841431.1, WP_072840613.1

Subsystem: Alanine and Aspartate Metabolism